Gluconeogenesis in Rhodoferax ferrireducens T118 DSM 15236

Genome GCF_000013605.1 (Betaproteobacteria); 3 of 6 orthologous groups present.

- PpsA, Phosphoenolpyruvate synthase/pyruvate phosphate dikinase (COG0574; EC 2.7.9.1;EC 2.7.9.2): RFER_RS00445 (WP_011462422.1, 931 aa), RFER_RS11075 (WP_011464483.1, 799 aa)
- Fbp, Fructose-1,6-bisphosphatase (COG0158; EC 3.1.3.11): RFER_RS07005 (WP_011463694.1, 364 aa), RFER_RS13675 (WP_011464985.1, 334 aa)
- SuhB, Archaeal fructose-1,6-bisphosphatase (COG0483; EC 3.1.3.11): RFER_RS14630 (WP_011465169.1, 300 aa)
Not found in this genome: PckA (COG1866), PckG (COG1274), FbpC (COG3855)
